A KEGG organism pathway
Organism: Thermanaerovibrio acidaminovorans (Prokaryotes > Bacteria > Synergistota > Thermanaerovibrio)
Projected from a reference pathway through KEGG orthologs, so not all of it need apply to this organism.

[Reaction sequence 1 (genes listed for only part of it)]
Step 1: D-Glyceraldehyde 3-phosphate + Pyruvate <=> 1-Deoxy-D-xylulose 5-phosphate. Pyruvate + D-Glyceraldehyde 3-phosphate <=> 1-Deoxy-D-xylulose 5-phosphate + CO2 (R05636, EC 2.2.1.7). Catalysed by 1-deoxy-D-xylulose-5-phosphate synthase: Taci_0902.
Step 2: 1-Deoxy-D-xylulose 5-phosphate => 2-C-Methyl-D-erythritol 4-phosphate. 2-C-Methyl-D-erythritol 4-phosphate + NADP+ <=> 1-Deoxy-D-xylulose 5-phosphate + NADPH + H+ (R05688, EC 1.1.1.267). Catalysed by 1-deoxy-D-xylulose-5-phosphate reductoisomerase: Taci_0933.
Step 3: 2-C-Methyl-D-erythritol 4-phosphate => 4-(Cytidine 5'-diphospho)-2-C-methyl-D-erythritol. 2-C-Methyl-D-erythritol 4-phosphate + CTP <=> 4-(Cytidine 5'-diphospho)-2-C-methyl-D-erythritol + Diphosphate (R05633, EC 2.7.7.60). Catalysed by 2-C-methyl-D-erythritol 4-phosphate cytidylyltransferase / 2-C-methyl-D-erythritol 2,4-cyclodiphosphate synthase: Taci_1001.
Step 4: 4-(Cytidine 5'-diphospho)-2-C-methyl-D-erythritol => 2-Phospho-4-(cytidine 5'-diphospho)-2-C-methyl-D-erythritol. 4-(Cytidine 5'-diphospho)-2-C-methyl-D-erythritol + ATP <=> 2-Phospho-4-(cytidine 5'-diphospho)-2-C-methyl-D-erythritol + ADP (R05634, EC 2.7.1.148). Catalysed by 4-diphosphocytidyl-2-C-methyl-D-erythritol kinase: Taci_0771.
Step 5: 2-Phospho-4-(cytidine 5'-diphospho)-2-C-methyl-D-erythritol => 2-C-Methyl-D-erythritol 2,4-cyclodiphosphate. 2-Phospho-4-(cytidine 5'-diphospho)-2-C-methyl-D-erythritol <=> 2-C-Methyl-D-erythritol 2,4-cyclodiphosphate + CMP (R05637, EC 4.6.1.12). Catalysed by 2-C-methyl-D-erythritol 4-phosphate cytidylyltransferase / 2-C-methyl-D-erythritol 2,4-cyclodiphosphate synthase: Taci_1001.
Step 6: 2-C-Methyl-D-erythritol 2,4-cyclodiphosphate => 1-Hydroxy-2-methyl-2-butenyl 4-diphosphate. 2-C-Methyl-D-erythritol 2,4-cyclodiphosphate + 2 Reduced ferredoxin <=> 1-Hydroxy-2-methyl-2-butenyl 4-diphosphate + H2O + 2 Oxidized ferredoxin (R08689, EC 1.17.7.1). Catalysed by (E)-4-hydroxy-3-methylbut-2-enyl-diphosphate synthase: Taci_0931. Alternatively: 1-Hydroxy-2-methyl-2-butenyl 4-diphosphate + H2O + Oxidized flavodoxin <=> 2-C-Methyl-D-erythritol 2,4-cyclodiphosphate + Reduced flavodoxin (R10859, EC 1.17.7.3). Catalysed by (E)-4-hydroxy-3-methylbut-2-enyl-diphosphate synthase: Taci_0931.
Step 7: 1-Hydroxy-2-methyl-2-butenyl 4-diphosphate => Isopentenyl diphosphate. 1-Hydroxy-2-methyl-2-butenyl 4-diphosphate + 2 Reduced ferredoxin + 2 H+ <=> Isopentenyl diphosphate + 2 Oxidized ferredoxin + H2O (R05884, EC 1.17.7.4). Catalysed by 4-hydroxy-3-methylbut-2-en-1-yl diphosphate reductase: Taci_1028.
Step 8: Isopentenyl diphosphate <=> Dimethylallyl diphosphate. Reaction R01123. No gene is listed for this step.

[Reaction sequence 2]
Step 1: Dimethylallyl diphosphate + Isopentenyl diphosphate => Geranyl diphosphate. Dimethylallyl diphosphate + Isopentenyl diphosphate <=> Diphosphate + Geranyl diphosphate (R01658, EC 2.5.1.1). Catalysed by geranylgeranyl diphosphate synthase, type II: Taci_0903.
Step 2: Geranyl diphosphate + Isopentenyl diphosphate => trans,trans-Farnesyl diphosphate. Geranyl diphosphate + Isopentenyl diphosphate <=> Diphosphate + trans,trans-Farnesyl diphosphate (R02003, EC 2.5.1.10). Catalysed by geranylgeranyl diphosphate synthase, type II: Taci_0903.
Step 3: trans,trans-Farnesyl diphosphate + Isopentenyl diphosphate => Geranylgeranyl diphosphate. trans,trans-Farnesyl diphosphate + Isopentenyl diphosphate <=> Diphosphate + Geranylgeranyl diphosphate (R02061, EC 2.5.1.29). Catalysed by geranylgeranyl diphosphate synthase, type II: Taci_0903.

[Further reactions]
  1-Hydroxy-2-methyl-2-butenyl 4-diphosphate => Dimethylallyl diphosphate. Dimethylallyl diphosphate + 2 Oxidized ferredoxin + H2O <=> 1-Hydroxy-2-methyl-2-butenyl 4-diphosphate + 2 Reduced ferredoxin + 2 H+ (R08210, EC 1.17.7.4). Catalysed by 4-hydroxy-3-methylbut-2-en-1-yl diphosphate reductase: Taci_1028.
  trans,trans-Farnesyl diphosphate => di-trans,poly-cis-Undecaprenyl diphosphate. trans,trans-Farnesyl diphosphate + 8 Isopentenyl diphosphate <=> di-trans,poly-cis-Undecaprenyl diphosphate + 8 Diphosphate (R06447, EC 2.5.1.31). Catalysed by undecaprenyl diphosphate synthase: Taci_0935.

The pathway described above: Terpenoid backbone biosynthesis - Thermanaerovibrio acidaminovorans
KEGG pathway tai00900
Class: Metabolism > Metabolism of terpenoids and polyketides
